Organism: Musa acuminata
Source: MapMan bin assignment (PLAZA 5.0)

Genes assigned to this bin (1):
- Ma03_g12810

MapMan bin: RNA biosynthesis > RNA polymerase III-dependent transcription > TFIIIf transcription factor heterodimer > small subunit
Identifier: 15.4.6.1
Parent bin: RNA biosynthesis > RNA polymerase III-dependent transcription > TFIIIf transcription factor heterodimer
